UDP-D-apiose biosynthesis (from UDP-D-glucuronate)

Organism: Brassica rapa FPsc
Source: Brapa_FPscCyc table of 20180702 (computationally predicted pathway/genome database)

Identifier: PWY-5113
Pathway class: UDP-sugar Biosynthesis
Part of: UDP-sugars interconversion
Linked pathways: UDP-α-D-glucuronate -> UDP-α-D-xylose biosynthesis
Evidence in the reference record: experimental
References: PMID 12969423, 8798473

Summary (from the reference record of this pathway):
General Information: D-Apiose is the only plant cell wall monosaccharide with a branched carbon skeleton. In higher plant, it is mainly found as a component of the rhamnogalacturonan II (RGII) pectin fraction of the primary cell walls. In this pectic polysaccharide, D-apiose acts as attachment point for two complex side chains of RGII [PMID 8798473]. The linkage occurs through the formation of a cyclic diester from the hydroxyl groups of the furanose ring of D-apiose with borate, a micronutrient specifically needed by higher plants. The two remaining hydroxyl groups of the RGII-bound borate diester react with a second D-apiose residue from another RGII chain to form a borate tetraester [PMID 8798473, 10224062]. To date, the pathway leading to the incorporation of D-apiose into this polysaccharide remains largely unknown. Before incorporation the sugar is however activated in the form of UDP-D-apiose from the decarboxylation of UDP-D-glucuronate (this pathway). This reaction occurs in a single enzymatic reaction which involves the decarboxylation of the substrate, followed by re-arrangement of the carbon skeleton and ring contraction. The mechanism of formation of UDP-D-apiose has been proposed in [PMID 12969423]. Enzymatic steps: The enzyme responsible for the formation of UDP-D-apiose was shown to also catalyze the synthesis of UDP-D-xylose, and is commonly known as UDP-D-glucuronate decarboxylase or UDP-apiose/UDP-xylose synthase [PMID 12969423]. The UDP-apiose/UDP-xylose ratio for the Arabidopsis enzyme was determined to be 0.6. The same enzyme was strongly inhibited by UDP-D-galacturonate [PMID 12969423].

Reactions in order:
1. H+ + UDP-α-D-glucuronate => UDP-D-apiose + CO2 (EC 4.1.1; RXN-7770)
   enzyme: UDP-D-apiose synthase, encoded by Brara.D01666, Brara.F00509, Brara.H02885, Brara.I05319

Genes (4): Brara.D01666, Brara.F00509, Brara.H02885, Brara.I05319
